MapMan bin: Vesicle trafficking
Species: Prasinoderma coloniale
Database: MapMan bin assignment (PLAZA 5.0)
Identifier: 22
Child terms with annotated genes: Vesicle trafficking > ER export trafficking (13); Vesicle trafficking > Golgi-ER retrograde trafficking (22); Vesicle trafficking > post-Golgi trafficking (82); Vesicle trafficking > endocytic trafficking (24); Vesicle trafficking > exocytic trafficking (7)

Vesicle trafficking > ER export trafficking (13):
PRCOL_00001064 PRCOL_00001677 PRCOL_00002548 PRCOL_00002528 PRCOL_00004142 PRCOL_00004686 PRCOL_00000225 PRCOL_00003392 PRCOL_00003916 PRCOL_00001690 PRCOL_00000726 PRCOL_00001802 PRCOL_00004286

Vesicle trafficking > Golgi-ER retrograde trafficking (22):
PRCOL_00001247, PRCOL_00003916, PRCOL_00005609, PRCOL_00004619, PRCOL_00001467, PRCOL_00003059, PRCOL_00001869, PRCOL_00001520, PRCOL_00005227, PRCOL_00001015, PRCOL_00005009, PRCOL_00001868, PRCOL_00001583, PRCOL_00005997, PRCOL_00001150, PRCOL_00006785, PRCOL_00004220, PRCOL_00002621, PRCOL_00003556, PRCOL_00003917, PRCOL_00002903, PRCOL_00000037

Vesicle trafficking > post-Golgi trafficking (82):
- PRCOL_00000207
- PRCOL_00000311
- PRCOL_00000446
- PRCOL_00000608
- PRCOL_00000619
- PRCOL_00001035
- PRCOL_00001100
- PRCOL_00001116
- PRCOL_00001544
- PRCOL_00001687
- PRCOL_00001816
- PRCOL_00001846
- PRCOL_00001884
- PRCOL_00001893
- PRCOL_00002020
- PRCOL_00002053
- PRCOL_00002081
- PRCOL_00002098
- PRCOL_00002154
- PRCOL_00002182
- PRCOL_00002227
- PRCOL_00002233
- PRCOL_00002322
- PRCOL_00002400
- PRCOL_00002408
- PRCOL_00002516
- PRCOL_00002554
- PRCOL_00002619
- PRCOL_00002725
- PRCOL_00002750
- PRCOL_00002832
- PRCOL_00002861
- PRCOL_00002987
- PRCOL_00002992
- PRCOL_00002993
- PRCOL_00003199
- PRCOL_00003246
- PRCOL_00003254
- PRCOL_00003303
- PRCOL_00003539
- PRCOL_00003609
- PRCOL_00003645
- PRCOL_00003658
- PRCOL_00003805
- PRCOL_00003824
- PRCOL_00003915
- PRCOL_00003995
- PRCOL_00004017
- PRCOL_00004050
- PRCOL_00004327
- PRCOL_00004338
- PRCOL_00004484
- PRCOL_00004525
- PRCOL_00004542
- PRCOL_00004580
- PRCOL_00004763
- PRCOL_00004853
- PRCOL_00005062
- PRCOL_00005416
- PRCOL_00005543
- PRCOL_00005576
- PRCOL_00005675
- PRCOL_00005815
- PRCOL_00005894
- PRCOL_00005938
- PRCOL_00005986
- PRCOL_00006036
- PRCOL_00006059
- PRCOL_00006070
- PRCOL_00006122
- PRCOL_00006226
- PRCOL_00006355
- PRCOL_00006375
- PRCOL_00006472
- PRCOL_00006500
- PRCOL_00006540
- PRCOL_00006551
- PRCOL_00006567
- PRCOL_00006633
- PRCOL_00006690
- PRCOL_00006719
- PRCOL_00006886

Vesicle trafficking > endocytic trafficking (24):
- PRCOL_00000046
- PRCOL_00000670
- PRCOL_00000759
- PRCOL_00001326
- PRCOL_00001562
- PRCOL_00001914
- PRCOL_00002190
- PRCOL_00002433
- PRCOL_00002856
- PRCOL_00003787
- PRCOL_00004002
- PRCOL_00004064
- PRCOL_00004229
- PRCOL_00004236
- PRCOL_00005131
- PRCOL_00005395
- PRCOL_00005449
- PRCOL_00005700
- PRCOL_00005830
- PRCOL_00005955
- PRCOL_00006035
- PRCOL_00006840
- PRCOL_00007035
- PRCOL_00007236

Vesicle trafficking > exocytic trafficking (7):
PRCOL_00000817, PRCOL_00002267, PRCOL_00002354, PRCOL_00003380, PRCOL_00004689, PRCOL_00006682, PRCOL_00007058
